Menaquinone biosynthesis in Paracoccus sigandri

Class: Quinol/quinone metabolism. Proteins placed by automatic annotation (unreviewed entries).

Sub-pathway: menaquinol from 1,4-dihydroxy-2-naphthoate
Step 2 of 2: demethylmenaquinone methyltransferase (EC 2.1.1.163); 2-methoxy-6-polyprenyl-1,4-benzoquinol methylase (EC 2.1.1.201). Genes: ubiE (D3P05_14105, A0A419A579)
  a 2-demethylmenaquinol + S-adenosyl-L-methionine = a menaquinol + S-adenosyl-L-homocysteine + H(+) [RHEA:42640]
  a 2-methoxy-6-(all-trans-polyprenyl)benzene-1,4-diol + S-adenosyl-L-methionine = a 5-methoxy-2-methyl-3-(all-trans-polyprenyl)benzene-1,4-diol + S-adenosyl-L-homocysteine + H(+) [RHEA:28286]
